Pentose phosphate pathway in Cylindrospermum stagnale PCC 7417

Genome GCF_000317535.1 (Cyanobacteriota); 8 of 8 orthologous groups present.

- Zwf, Glucose-6-phosphate dehydrogenase (COG0364; EC 1.1.1.49): CYLST_RS20000 (WP_015209555.1, 509 aa), CYLST_RS31225 (WP_015328505.1, 459 aa)
- Pgl, 6-phosphogluconolactonase (COG0363; EC 3.1.1.31): CYLST_RS00310 (WP_015205707.1, 240 aa), CYLST_RS05570 (WP_015206732.1, 257 aa)
- Gnd, 6-phosphogluconate dehydrogenase (COG0362; EC 1.1.1.44): CYLST_RS04425 (WP_015206507.1, 476 aa)
- Rpe, Ribulose-5-phosphate 3-epimerase (COG0036; EC 5.1.3.1): CYLST_RS28520 (WP_015211209.1, 235 aa)
- RpiA, Ribose 5-phosphate isomerase A (COG0120; EC 5.3.1.6): CYLST_RS27170 (WP_015210949.1, 236 aa)
- RpiB, Ribose 5-phosphate isomerase B (COG0698; EC 5.3.1.6): CYLST_RS10010 (WP_015207601.1, 151 aa)
- TktA, Transketolase (COG0021; EC 2.2.1.1): CYLST_RS08535 (WP_015207308.1, 670 aa), CYLST_RS19555 (WP_015209465.1, 632 aa)
- TalB, Transaldolase (COG0176; EC 2.2.1.2): CYLST_RS16000 (WP_015208766.1, 334 aa), CYLST_RS20005 (WP_015209556.1, 381 aa), CYLST_RS26295 (WP_015210774.1, 212 aa)
